orange1.1g024547m.g targets
Citrus sinensis, PlantRegMap

Method: promoter scan with the factor's binding motif, no further support

Genes with the motif in their promoter (943):
orange1.1g000099m.g, orange1.1g000180m.g, orange1.1g000247m.g, orange1.1g000258m.g, orange1.1g000279m.g, orange1.1g000298m.g, orange1.1g000380m.g, orange1.1g000404m.g, orange1.1g000421m.g, orange1.1g000430m.g, orange1.1g000459m.g, orange1.1g000572m.g, orange1.1g000643m.g, orange1.1g000675m.g, orange1.1g000742m.g, orange1.1g000754m.g, orange1.1g000772m.g, orange1.1g000778m.g, orange1.1g000884m.g, orange1.1g001001m.g, orange1.1g001053m.g, orange1.1g001054m.g, orange1.1g001093m.g, orange1.1g001099m.g, orange1.1g001109m.g,
orange1.1g001118m.g, orange1.1g001163m.g, orange1.1g001183m.g, orange1.1g001197m.g, orange1.1g001224m.g, orange1.1g001225m.g, orange1.1g001310m.g, orange1.1g001361m.g, orange1.1g001369m.g, orange1.1g001373m.g, orange1.1g001378m.g, orange1.1g001429m.g, orange1.1g001465m.g, orange1.1g001479m.g, orange1.1g001559m.g, orange1.1g001572m.g, orange1.1g001604m.g, orange1.1g001632m.g, orange1.1g001641m.g, orange1.1g001697m.g, orange1.1g001701m.g, orange1.1g001706m.g, orange1.1g001743m.g, orange1.1g001801m.g, orange1.1g001858m.g,
orange1.1g001882m.g, orange1.1g001896m.g, orange1.1g001899m.g, orange1.1g001912m.g, orange1.1g001952m.g, orange1.1g002078m.g, orange1.1g002184m.g, orange1.1g002189m.g, orange1.1g002203m.g, orange1.1g002211m.g, orange1.1g002238m.g, orange1.1g002266m.g, orange1.1g002382m.g, orange1.1g002435m.g, orange1.1g002568m.g, orange1.1g002589m.g, orange1.1g002617m.g, orange1.1g002716m.g, orange1.1g002724m.g, orange1.1g002758m.g, orange1.1g002763m.g, orange1.1g002814m.g, orange1.1g002835m.g, orange1.1g002853m.g, orange1.1g002858m.g,
orange1.1g002867m.g, orange1.1g002876m.g, orange1.1g002895m.g, orange1.1g002943m.g, orange1.1g002948m.g, orange1.1g003045m.g, orange1.1g003052m.g, orange1.1g003196m.g, orange1.1g003230m.g, orange1.1g003277m.g, orange1.1g003288m.g, orange1.1g003442m.g, orange1.1g003452m.g, orange1.1g003507m.g, orange1.1g003530m.g, orange1.1g003602m.g, orange1.1g003616m.g, orange1.1g003625m.g, orange1.1g003638m.g, orange1.1g003846m.g, orange1.1g003926m.g, orange1.1g003948m.g, orange1.1g004065m.g, orange1.1g004219m.g, orange1.1g004262m.g,
orange1.1g004364m.g, orange1.1g004420m.g, orange1.1g004483m.g, orange1.1g004504m.g, orange1.1g004515m.g, orange1.1g004536m.g, orange1.1g004564m.g, orange1.1g004566m.g, orange1.1g004784m.g, orange1.1g004790m.g, orange1.1g004795m.g, orange1.1g004796m.g, orange1.1g004849m.g, orange1.1g004954m.g, orange1.1g004975m.g, orange1.1g004992m.g, orange1.1g005045m.g, orange1.1g005057m.g, orange1.1g005092m.g, orange1.1g005183m.g, orange1.1g005199m.g, orange1.1g005209m.g, orange1.1g005226m.g, orange1.1g005236m.g, orange1.1g005338m.g,
orange1.1g005344m.g, orange1.1g005374m.g, orange1.1g005380m.g, orange1.1g005401m.g, orange1.1g005593m.g, orange1.1g005652m.g, orange1.1g005707m.g, orange1.1g005713m.g, orange1.1g005753m.g, orange1.1g005756m.g, orange1.1g005874m.g, orange1.1g005938m.g, orange1.1g005994m.g, orange1.1g006081m.g, orange1.1g006187m.g, orange1.1g006212m.g, orange1.1g006262m.g, orange1.1g006377m.g, orange1.1g006489m.g, orange1.1g006506m.g, orange1.1g006508m.g, orange1.1g006525m.g, orange1.1g006530m.g, orange1.1g006641m.g, orange1.1g006750m.g,
orange1.1g006764m.g, orange1.1g006770m.g, orange1.1g006828m.g, orange1.1g006902m.g, orange1.1g006910m.g, orange1.1g006929m.g, orange1.1g006964m.g, orange1.1g006986m.g, orange1.1g007020m.g, orange1.1g007080m.g, orange1.1g007170m.g, orange1.1g007181m.g, orange1.1g007253m.g, orange1.1g007317m.g, orange1.1g007321m.g, orange1.1g007386m.g, orange1.1g007399m.g, orange1.1g007532m.g, orange1.1g007656m.g, orange1.1g007699m.g, orange1.1g007799m.g, orange1.1g007822m.g, orange1.1g007843m.g, orange1.1g007912m.g, orange1.1g007930m.g,
orange1.1g008047m.g, orange1.1g008048m.g, orange1.1g008077m.g, orange1.1g008078m.g, orange1.1g008131m.g, orange1.1g008153m.g, orange1.1g008177m.g, orange1.1g008192m.g, orange1.1g008211m.g, orange1.1g008259m.g, orange1.1g008364m.g, orange1.1g008417m.g, orange1.1g008453m.g, orange1.1g008602m.g, orange1.1g008612m.g, orange1.1g008798m.g, orange1.1g008826m.g, orange1.1g009043m.g, orange1.1g009164m.g, orange1.1g009225m.g, orange1.1g009233m.g, orange1.1g009250m.g, orange1.1g009301m.g, orange1.1g009307m.g, orange1.1g009323m.g,
orange1.1g009409m.g, orange1.1g009417m.g, orange1.1g009555m.g, orange1.1g009730m.g, orange1.1g009750m.g, orange1.1g009772m.g, orange1.1g009786m.g, orange1.1g009831m.g, orange1.1g009833m.g, orange1.1g009857m.g, orange1.1g009913m.g, orange1.1g009933m.g, orange1.1g009973m.g, orange1.1g010010m.g, orange1.1g010015m.g, orange1.1g010058m.g, orange1.1g010070m.g, orange1.1g010116m.g, orange1.1g010177m.g, orange1.1g010250m.g, orange1.1g010315m.g, orange1.1g010319m.g, orange1.1g010452m.g, orange1.1g010577m.g, orange1.1g010640m.g,
orange1.1g010670m.g, orange1.1g010701m.g, orange1.1g010806m.g, orange1.1g010808m.g, orange1.1g010950m.g, orange1.1g010995m.g, orange1.1g011080m.g, orange1.1g011171m.g, orange1.1g011238m.g, orange1.1g011258m.g, orange1.1g011334m.g, orange1.1g011359m.g, orange1.1g011439m.g, orange1.1g011440m.g, orange1.1g011441m.g, orange1.1g011482m.g, orange1.1g011545m.g, orange1.1g011570m.g, orange1.1g011615m.g, orange1.1g011678m.g, orange1.1g011680m.g, orange1.1g011694m.g, orange1.1g011727m.g, orange1.1g011767m.g, orange1.1g011805m.g,
orange1.1g011817m.g, orange1.1g011819m.g, orange1.1g011971m.g, orange1.1g012080m.g, orange1.1g012170m.g, orange1.1g012205m.g, orange1.1g012209m.g, orange1.1g012228m.g, orange1.1g012260m.g, orange1.1g012283m.g, orange1.1g012291m.g, orange1.1g012308m.g, orange1.1g012383m.g, orange1.1g012419m.g, orange1.1g012425m.g, orange1.1g012458m.g, orange1.1g012463m.g, orange1.1g012540m.g, orange1.1g012593m.g, orange1.1g012686m.g, orange1.1g012757m.g, orange1.1g012762m.g, orange1.1g012970m.g, orange1.1g012980m.g, orange1.1g013023m.g,
orange1.1g013052m.g, orange1.1g013066m.g, orange1.1g013166m.g, orange1.1g013181m.g, orange1.1g013237m.g, orange1.1g013267m.g, orange1.1g013318m.g, orange1.1g013358m.g, orange1.1g013552m.g, orange1.1g013705m.g, orange1.1g013717m.g, orange1.1g013803m.g, orange1.1g013841m.g, orange1.1g014011m.g, orange1.1g014090m.g, orange1.1g014151m.g, orange1.1g014189m.g, orange1.1g014213m.g, orange1.1g014221m.g, orange1.1g014222m.g, orange1.1g014308m.g, orange1.1g014312m.g, orange1.1g014326m.g, orange1.1g014365m.g, orange1.1g014424m.g,
orange1.1g014623m.g, orange1.1g014693m.g, orange1.1g014714m.g, orange1.1g014755m.g, orange1.1g014803m.g, orange1.1g014854m.g, orange1.1g015133m.g, orange1.1g015259m.g, orange1.1g015263m.g, orange1.1g015272m.g, orange1.1g015330m.g, orange1.1g015400m.g, orange1.1g015430m.g, orange1.1g015435m.g, orange1.1g015464m.g, orange1.1g015477m.g, orange1.1g015504m.g, orange1.1g015524m.g, orange1.1g015569m.g, orange1.1g015598m.g, orange1.1g015683m.g, orange1.1g015693m.g, orange1.1g015720m.g, orange1.1g015729m.g, orange1.1g015754m.g,
orange1.1g015757m.g, orange1.1g015797m.g, orange1.1g015813m.g, orange1.1g015816m.g, orange1.1g015817m.g, orange1.1g015853m.g, orange1.1g015942m.g, orange1.1g015955m.g, orange1.1g015989m.g, orange1.1g016003m.g, orange1.1g016056m.g, orange1.1g016074m.g, orange1.1g016160m.g, orange1.1g016178m.g, orange1.1g016186m.g, orange1.1g016199m.g, orange1.1g016270m.g, orange1.1g016281m.g, orange1.1g016356m.g, orange1.1g016365m.g, orange1.1g016399m.g, orange1.1g016436m.g, orange1.1g016458m.g, orange1.1g016635m.g, orange1.1g016706m.g,
orange1.1g016781m.g, orange1.1g016786m.g, orange1.1g016791m.g, orange1.1g016997m.g, orange1.1g017035m.g, orange1.1g017050m.g, orange1.1g017098m.g, orange1.1g017157m.g, orange1.1g017166m.g, orange1.1g017348m.g, orange1.1g017352m.g, orange1.1g017370m.g, orange1.1g017613m.g, orange1.1g017665m.g, orange1.1g017748m.g, orange1.1g017930m.g, orange1.1g018028m.g, orange1.1g018191m.g, orange1.1g018215m.g, orange1.1g018290m.g, orange1.1g018310m.g, orange1.1g018374m.g, orange1.1g018434m.g, orange1.1g018495m.g, orange1.1g018532m.g,
orange1.1g018539m.g, orange1.1g018558m.g, orange1.1g018573m.g, orange1.1g018659m.g, orange1.1g018681m.g, orange1.1g018777m.g, orange1.1g018820m.g, orange1.1g018895m.g, orange1.1g018902m.g, orange1.1g018904m.g, orange1.1g018916m.g, orange1.1g018958m.g, orange1.1g018965m.g, orange1.1g019011m.g, orange1.1g019028m.g, orange1.1g019053m.g, orange1.1g019136m.g, orange1.1g019155m.g, orange1.1g019165m.g, orange1.1g019193m.g, orange1.1g019235m.g, orange1.1g019272m.g, orange1.1g019360m.g, orange1.1g019433m.g, orange1.1g019538m.g,
orange1.1g019550m.g, orange1.1g019659m.g, orange1.1g019676m.g, orange1.1g019684m.g, orange1.1g019705m.g, orange1.1g019760m.g, orange1.1g019763m.g, orange1.1g019810m.g, orange1.1g019845m.g, orange1.1g019869m.g, orange1.1g019926m.g, orange1.1g019960m.g, orange1.1g019980m.g, orange1.1g020041m.g, orange1.1g020062m.g, orange1.1g020081m.g, orange1.1g020109m.g, orange1.1g020229m.g, orange1.1g020273m.g, orange1.1g020275m.g, orange1.1g020302m.g, orange1.1g020327m.g, orange1.1g020430m.g, orange1.1g020448m.g, orange1.1g020536m.g,
orange1.1g020577m.g, orange1.1g020603m.g, orange1.1g020630m.g, orange1.1g020710m.g, orange1.1g020915m.g, orange1.1g020953m.g, orange1.1g021001m.g, orange1.1g021008m.g, orange1.1g021048m.g, orange1.1g021051m.g, orange1.1g021152m.g, orange1.1g021254m.g, orange1.1g021325m.g, orange1.1g021438m.g, orange1.1g021459m.g, orange1.1g021587m.g, orange1.1g021593m.g, orange1.1g021621m.g, orange1.1g021633m.g, orange1.1g021787m.g, orange1.1g021878m.g, orange1.1g021974m.g, orange1.1g022069m.g, orange1.1g022116m.g, orange1.1g022195m.g,
orange1.1g022296m.g, orange1.1g022301m.g, orange1.1g022492m.g, orange1.1g022512m.g, orange1.1g022548m.g, orange1.1g022595m.g, orange1.1g022768m.g, orange1.1g022818m.g, orange1.1g022966m.g, orange1.1g023035m.g, orange1.1g023068m.g, orange1.1g023081m.g, orange1.1g023192m.g, orange1.1g023424m.g, orange1.1g023459m.g, orange1.1g023528m.g, orange1.1g023573m.g, orange1.1g023614m.g, orange1.1g023662m.g, orange1.1g023684m.g, orange1.1g023693m.g, orange1.1g023810m.g, orange1.1g023892m.g, orange1.1g023919m.g, orange1.1g023930m.g,
orange1.1g023958m.g, orange1.1g024048m.g, orange1.1g024064m.g, orange1.1g024065m.g, orange1.1g024106m.g, orange1.1g024207m.g, orange1.1g024441m.g, orange1.1g024490m.g, orange1.1g024517m.g, orange1.1g024547m.g, orange1.1g024581m.g, orange1.1g024871m.g, orange1.1g024896m.g, orange1.1g025038m.g, orange1.1g025201m.g, orange1.1g025237m.g, orange1.1g025240m.g, orange1.1g025319m.g, orange1.1g025347m.g, orange1.1g025429m.g, orange1.1g025437m.g, orange1.1g025464m.g, orange1.1g025532m.g, orange1.1g025546m.g, orange1.1g025771m.g,
orange1.1g026018m.g, orange1.1g026082m.g, orange1.1g026214m.g, orange1.1g026291m.g, orange1.1g026379m.g, orange1.1g026545m.g, orange1.1g026664m.g, orange1.1g026721m.g, orange1.1g026940m.g, orange1.1g027012m.g, orange1.1g027026m.g, orange1.1g027048m.g, orange1.1g027114m.g, orange1.1g027214m.g, orange1.1g027237m.g, orange1.1g027259m.g, orange1.1g027331m.g, orange1.1g027335m.g, orange1.1g027336m.g, orange1.1g027382m.g, orange1.1g027420m.g, orange1.1g027634m.g, orange1.1g027645m.g, orange1.1g027751m.g, orange1.1g027923m.g,
orange1.1g027953m.g, orange1.1g028041m.g, orange1.1g028086m.g, orange1.1g028148m.g, orange1.1g028182m.g, orange1.1g028236m.g, orange1.1g028291m.g, orange1.1g028632m.g, orange1.1g028647m.g, orange1.1g028705m.g, orange1.1g028810m.g, orange1.1g028984m.g, orange1.1g029015m.g, orange1.1g029105m.g, orange1.1g029127m.g, orange1.1g029163m.g, orange1.1g029191m.g, orange1.1g029397m.g, orange1.1g029417m.g, orange1.1g029448m.g, orange1.1g029509m.g, orange1.1g029545m.g, orange1.1g029569m.g, orange1.1g029669m.g, orange1.1g029703m.g,
orange1.1g029715m.g, orange1.1g029795m.g, orange1.1g029892m.g, orange1.1g030025m.g, orange1.1g030102m.g, orange1.1g030149m.g, orange1.1g030169m.g, orange1.1g030170m.g, orange1.1g030229m.g, orange1.1g030453m.g, orange1.1g030482m.g, orange1.1g030695m.g, orange1.1g030759m.g, orange1.1g030784m.g, orange1.1g030790m.g, orange1.1g030791m.g, orange1.1g030800m.g, orange1.1g030833m.g, orange1.1g030854m.g, orange1.1g030922m.g, orange1.1g030953m.g, orange1.1g030994m.g, orange1.1g031029m.g, orange1.1g031034m.g, orange1.1g031036m.g,
orange1.1g031151m.g, orange1.1g031193m.g, orange1.1g031202m.g, orange1.1g031281m.g, orange1.1g031330m.g, orange1.1g031593m.g, orange1.1g031714m.g, orange1.1g031715m.g, orange1.1g032012m.g, orange1.1g032038m.g, orange1.1g032075m.g, orange1.1g032081m.g, orange1.1g032144m.g, orange1.1g032200m.g, orange1.1g032225m.g, orange1.1g032228m.g, orange1.1g032372m.g, orange1.1g032413m.g, orange1.1g032421m.g, orange1.1g032429m.g, orange1.1g032470m.g, orange1.1g032651m.g, orange1.1g032672m.g, orange1.1g032691m.g, orange1.1g032790m.g,
orange1.1g032819m.g, orange1.1g032866m.g, orange1.1g032874m.g, orange1.1g032890m.g, orange1.1g032978m.g, orange1.1g032984m.g, orange1.1g033015m.g, orange1.1g033016m.g, orange1.1g033057m.g, orange1.1g033069m.g, orange1.1g033106m.g, orange1.1g033212m.g, orange1.1g033277m.g, orange1.1g033304m.g, orange1.1g033318m.g, orange1.1g033398m.g, orange1.1g033401m.g, orange1.1g033422m.g, orange1.1g033492m.g, orange1.1g033744m.g, orange1.1g033957m.g, orange1.1g034131m.g, orange1.1g034135m.g, orange1.1g034160m.g, orange1.1g034206m.g,
orange1.1g034237m.g, orange1.1g034313m.g, orange1.1g034409m.g, orange1.1g034465m.g, orange1.1g034471m.g, orange1.1g034486m.g, orange1.1g034490m.g, orange1.1g034573m.g, orange1.1g034639m.g, orange1.1g034695m.g, orange1.1g034699m.g, orange1.1g034799m.g, orange1.1g034818m.g, orange1.1g034888m.g, orange1.1g034935m.g, orange1.1g034960m.g, orange1.1g035117m.g, orange1.1g035181m.g, orange1.1g035269m.g, orange1.1g035347m.g, orange1.1g035351m.g, orange1.1g035355m.g, orange1.1g035381m.g, orange1.1g035617m.g, orange1.1g035675m.g,
orange1.1g035714m.g, orange1.1g035737m.g, orange1.1g035757m.g, orange1.1g035852m.g, orange1.1g035969m.g, orange1.1g035970m.g, orange1.1g036001m.g, orange1.1g036009m.g, orange1.1g036021m.g, orange1.1g036032m.g, orange1.1g036072m.g, orange1.1g036179m.g, orange1.1g036211m.g, orange1.1g036273m.g, orange1.1g036277m.g, orange1.1g036312m.g, orange1.1g036338m.g, orange1.1g036389m.g, orange1.1g036427m.g, orange1.1g036530m.g, orange1.1g036567m.g, orange1.1g036688m.g, orange1.1g036716m.g, orange1.1g036737m.g, orange1.1g036785m.g,
orange1.1g036812m.g, orange1.1g036854m.g, orange1.1g036928m.g, orange1.1g036938m.g, orange1.1g036956m.g, orange1.1g037001m.g, orange1.1g037002m.g, orange1.1g037008m.g, orange1.1g037040m.g, orange1.1g037084m.g, orange1.1g037121m.g, orange1.1g037140m.g, orange1.1g037172m.g, orange1.1g037212m.g, orange1.1g037222m.g, orange1.1g037224m.g, orange1.1g037280m.g, orange1.1g037367m.g, orange1.1g037445m.g, orange1.1g037461m.g, orange1.1g037473m.g, orange1.1g037477m.g, orange1.1g037584m.g, orange1.1g037625m.g, orange1.1g037682m.g,
orange1.1g037717m.g, orange1.1g037806m.g, orange1.1g037914m.g, orange1.1g037958m.g, orange1.1g037960m.g, orange1.1g038005m.g, orange1.1g038061m.g, orange1.1g038169m.g, orange1.1g038206m.g, orange1.1g038288m.g, orange1.1g038325m.g, orange1.1g038333m.g, orange1.1g038426m.g, orange1.1g038427m.g, orange1.1g038433m.g, orange1.1g038476m.g, orange1.1g038510m.g, orange1.1g038521m.g, orange1.1g038546m.g, orange1.1g038558m.g, orange1.1g038561m.g, orange1.1g038604m.g, orange1.1g038692m.g, orange1.1g038778m.g, orange1.1g038800m.g,
orange1.1g038865m.g, orange1.1g038916m.g, orange1.1g038958m.g, orange1.1g038968m.g, orange1.1g039003m.g, orange1.1g039012m.g, orange1.1g039064m.g, orange1.1g039088m.g, orange1.1g039103m.g, orange1.1g039145m.g, orange1.1g039179m.g, orange1.1g039186m.g, orange1.1g039489m.g, orange1.1g039522m.g, orange1.1g039560m.g, orange1.1g039568m.g, orange1.1g039619m.g, orange1.1g039673m.g, orange1.1g039708m.g, orange1.1g039803m.g, orange1.1g039807m.g, orange1.1g039883m.g, orange1.1g039892m.g, orange1.1g039893m.g, orange1.1g039897m.g,
orange1.1g039918m.g, orange1.1g039930m.g, orange1.1g039969m.g, orange1.1g039977m.g, orange1.1g039999m.g, orange1.1g040111m.g, orange1.1g040222m.g, orange1.1g040259m.g, orange1.1g040279m.g, orange1.1g040322m.g, orange1.1g040357m.g, orange1.1g040450m.g, orange1.1g040453m.g, orange1.1g040477m.g, orange1.1g040492m.g, orange1.1g040497m.g, orange1.1g040512m.g, orange1.1g040584m.g, orange1.1g040589m.g, orange1.1g040611m.g, orange1.1g040628m.g, orange1.1g040772m.g, orange1.1g040861m.g, orange1.1g040886m.g, orange1.1g040917m.g,
orange1.1g040923m.g, orange1.1g040937m.g, orange1.1g041006m.g, orange1.1g041017m.g, orange1.1g041090m.g, orange1.1g041149m.g, orange1.1g041178m.g, orange1.1g041268m.g, orange1.1g041282m.g, orange1.1g041294m.g, orange1.1g041336m.g, orange1.1g041347m.g, orange1.1g041381m.g, orange1.1g041440m.g, orange1.1g041476m.g, orange1.1g041487m.g, orange1.1g041515m.g, orange1.1g041538m.g, orange1.1g041596m.g, orange1.1g041633m.g, orange1.1g041645m.g, orange1.1g041686m.g, orange1.1g041704m.g, orange1.1g041709m.g, orange1.1g041714m.g,
orange1.1g041722m.g, orange1.1g041738m.g, orange1.1g041765m.g, orange1.1g041778m.g, orange1.1g041781m.g, orange1.1g041913m.g, orange1.1g041956m.g, orange1.1g041984m.g, orange1.1g041992m.g, orange1.1g042008m.g, orange1.1g042013m.g, orange1.1g042127m.g, orange1.1g042217m.g, orange1.1g042231m.g, orange1.1g042248m.g, orange1.1g042584m.g, orange1.1g042598m.g, orange1.1g042783m.g, orange1.1g042835m.g, orange1.1g042859m.g, orange1.1g042879m.g, orange1.1g042883m.g, orange1.1g042954m.g, orange1.1g042959m.g, orange1.1g042968m.g,
orange1.1g043068m.g, orange1.1g043077m.g, orange1.1g043145m.g, orange1.1g043200m.g, orange1.1g043252m.g, orange1.1g043261m.g, orange1.1g043307m.g, orange1.1g043313m.g, orange1.1g043477m.g, orange1.1g043494m.g, orange1.1g043548m.g, orange1.1g043612m.g, orange1.1g043631m.g, orange1.1g043720m.g, orange1.1g043752m.g, orange1.1g043851m.g, orange1.1g043855m.g, orange1.1g043860m.g, orange1.1g044099m.g, orange1.1g044287m.g, orange1.1g044304m.g, orange1.1g044433m.g, orange1.1g044520m.g, orange1.1g044526m.g, orange1.1g044528m.g,
orange1.1g044567m.g, orange1.1g044625m.g, orange1.1g044645m.g, orange1.1g044648m.g, orange1.1g044655m.g, orange1.1g044690m.g, orange1.1g044693m.g, orange1.1g044766m.g, orange1.1g044782m.g, orange1.1g044887m.g, orange1.1g044941m.g, orange1.1g045136m.g, orange1.1g045145m.g, orange1.1g045164m.g, orange1.1g045210m.g, orange1.1g045211m.g, orange1.1g045417m.g, orange1.1g045509m.g, orange1.1g045568m.g, orange1.1g045573m.g, orange1.1g045599m.g, orange1.1g045609m.g, orange1.1g045643m.g, orange1.1g045702m.g, orange1.1g045724m.g,
orange1.1g045761m.g, orange1.1g045841m.g, orange1.1g045863m.g, orange1.1g045921m.g, orange1.1g045952m.g, orange1.1g045965m.g, orange1.1g046009m.g, orange1.1g046097m.g, orange1.1g046123m.g, orange1.1g046157m.g, orange1.1g046163m.g, orange1.1g046165m.g, orange1.1g046197m.g, orange1.1g046198m.g, orange1.1g046200m.g, orange1.1g046235m.g, orange1.1g046266m.g, orange1.1g046285m.g, orange1.1g046353m.g, orange1.1g046366m.g, orange1.1g046419m.g, orange1.1g046429m.g, orange1.1g046458m.g, orange1.1g046502m.g, orange1.1g046514m.g,
orange1.1g046517m.g, orange1.1g046570m.g, orange1.1g046572m.g, orange1.1g046580m.g, orange1.1g046592m.g, orange1.1g046634m.g, orange1.1g046700m.g, orange1.1g046735m.g, orange1.1g046822m.g, orange1.1g046837m.g, orange1.1g047092m.g, orange1.1g047180m.g, orange1.1g047236m.g, orange1.1g047272m.g, orange1.1g047328m.g, orange1.1g047343m.g, orange1.1g047513m.g, orange1.1g047649m.g, orange1.1g047684m.g, orange1.1g047745m.g, orange1.1g047802m.g, orange1.1g048003m.g, orange1.1g048010m.g, orange1.1g048032m.g, orange1.1g048192m.g,
orange1.1g048209m.g, orange1.1g048260m.g, orange1.1g048281m.g, orange1.1g048345m.g, orange1.1g048350m.g, orange1.1g048453m.g, orange1.1g048475m.g, orange1.1g048506m.g, orange1.1g048507m.g, orange1.1g048600m.g, orange1.1g048601m.g, orange1.1g048672m.g, orange1.1g048727m.g, orange1.1g048736m.g, orange1.1g048740m.g, orange1.1g048785m.g, orange1.1g048806m.g, orange1.1g048834m.g
